MapMan bin: Protein biosynthesis > mRNA quality control > NMD Nonsense-Mediated Decay > eRF1-eRF3 aberrant mRNA detection complex
Species: Solanum lycopersicum
Database: MapMan bin assignment (PLAZA 5.0)
Identifier: 17.3.2.1
Parent bin: Protein biosynthesis > mRNA quality control > NMD Nonsense-Mediated Decay
Child terms with annotated genes: Protein biosynthesis > mRNA quality control > NMD Nonsense-Mediated Decay > eRF1-eRF3 aberrant mRNA detection complex > component eRF1 (4); Protein biosynthesis > mRNA quality control > NMD Nonsense-Mediated Decay > eRF1-eRF3 aberrant mRNA detection complex > GTPase component eRF3 (1)

Protein biosynthesis > mRNA quality control > NMD Nonsense-Mediated Decay > eRF1-eRF3 aberrant mRNA detection complex > component eRF1 (4):
- Solyc05g055210.3
- Solyc07g006130.3
- Solyc11g006660.3
- Solyc12g010520.3

Protein biosynthesis > mRNA quality control > NMD Nonsense-Mediated Decay > eRF1-eRF3 aberrant mRNA detection complex > GTPase component eRF3 (1):
Solyc06g069020.4
